Organism: Desulfamplus magnetovallimortis. Proteins placed by automatic annotation (unreviewed entries).

Sub-pathway: phenylpyruvate from prephenate
Step 1 of 1: prephenate dehydratase (EC 4.2.1.51); chorismate mutase (EC 5.4.99.5). Genes: pheA (MTBBW1_1010021, A0A1W1H4R2)
  prephenate + H(+) = 3-phenylpyruvate + CO2 + H2O [RHEA:21648]
  chorismate = prephenate [RHEA:13897]

Not placed at a step:
Other members. Genes: MTBBW1_1290014 (A0A1W1H6Z0)

Pathway: L-phenylalanine biosynthesis (amino-acid biosynthesis) in Desulfamplus magnetovallimortis.
